Mycolic acid biosynthesis - Paenibacillus beijingensis
KEGG pathway pbj00074
Organism: Paenibacillus beijingensis (Prokaryotes > Bacteria > Bacilli > Paenibacillus)
Projected from a reference pathway through KEGG orthologs, so not all of it need apply to this organism.
Class: Metabolism > Lipid metabolism

## Reactions
Malonyl-CoA + Acyl-carrier protein => Malonyl-[acyl-carrier protein]. Malonyl-CoA + Acyl-carrier protein <=> CoA + Malonyl-[acyl-carrier protein] (R01626, EC 2.3.1.39). Catalysed by [acyl-carrier-protein] S-malonyltransferase: VN24_20610.
Apo-[acyl-carrier protein] => Acyl-carrier protein. CoA + Apo-[acyl-carrier protein] <=> Adenosine 3',5'-bisphosphate + Acyl-carrier protein (R01625, EC 2.7.8.7). Catalysed by holo-[acyl-carrier protein] synthase: VN24_04515.

## Other genes on the map
VN24_20620: acyl carrier protein [K02078]
